A KEGG organism pathway
Organism: Methanothrix harundinacea (Prokaryotes > Archaea > Methanobacteriota > Methanothrix)
The steps and any description are KEGG's general ones. This genome's genes are matched to them by orthology.

## Genes
Mhar_1672: hypothetical protein [K10773; EC 3.2.2.-, 4.2.99.18]
Mhar_1673: DNA-(Apurinic or apyrimidinic site) lyase, putative [K10773; EC 3.2.2.-, 4.2.99.18]
Mhar_0394: DNA polymerase sliding clamp [K04802]
Mhar_0747: FLAP endonuclease [K04799; EC 3.1.-.-]
Mhar_1487: DNA ligase [K10747; EC 6.5.1.1, 6.5.1.6, 6.5.1.7]
Mhar_1325: Phage SPO1 DNA polymerase-related protein [K21929; EC 3.2.2.27]
Mhar_1518: putative endonuclease 4 [K01151; EC 3.1.21.2]
Mhar_0149: Phosphoesterase, RecJ domain protein [K07462; EC 3.1.-.-]
Mhar_1872: Phosphoesterase, RecJ domain protein [K07462; EC 3.1.-.-]

This pathway is Base excision repair - Methanothrix harundinacea.
KEGG pathway mhi03410
Class: Genetic Information Processing > Replication and repair

Base excision repair (BER) is the predominant DNA damage repair pathway for the processing of small base lesions, derived from oxidation and alkylation damages. BER is normally defined as DNA repair initiated by lesion-specific DNA glycosylases and completed by either of the two sub-pathways: short-patch BER where only one nucleotide is replaced and long-patch BER where 2-13 nucleotides are replaced. Each sub-pathway of BER relies on the formation of protein complexes that assemble at the site of the DNA lesion and facilitate repair in a coordinated fashion. This process of complex formation appears to provide an increase in specificity and efficiency to the BER pathway, thereby facilitating the maintenance of genome integrity by preventing the accumulation of highly toxic repair intermediates.
